EMBL GEMs Proteiniclasticum ruminis DSM 24773: Pyrimidine metabolism
Organism: Proteiniclasticum ruminis DSM 24773
4 reactions and 4 genes.
The model file names no subsystems; reactions are grouped by the subsystem or pathway that their identifiers have in BiGG, VMH, KEGG or MetaCyc, so a group may be only a fragment of its pathway.

reaction | equation | compartment | EC | gene rule | PMID
DCMPDA: DCMP deaminase | DCMP + H+ + H2O <=> DUMP + Ammonium | cytosol | 3.5.4.12 | WP_036909295.1 | -
PYNP1: Pyrimidine-nucleoside phosphorylase (cytosine) | Cytosine + Alpha-D-Ribose 1-phosphate => Cytidine + Phosphate | cytosol | 2.4.2.2 | WP_031576332.1 | -
ITCY: ITP:cytidine 5'-phosphotransferase | Cytidine + ITP => CMP + H+ + IDP | cytosol | 2.7.1.48 | WP_051651401.1 | -
URIK3: Uridine kinase (ITP:Uridine) | ITP + Uridine => H+ + IDP + UMP | cytosol | 2.7.1.48 | WP_051651401.1 or WP_051651513.1 | -

Genes: WP_036909295.1, WP_051651401.1, WP_031576332.1, WP_051651513.1